Lipid metabolism > phytosterol biosynthesis > plant sterol pathway > sterol C-24 methyltransferase
Daucus carota, MapMan bin assignment (PLAZA 5.0)

Identifier: 5.5.1.1
Parent bin: Lipid metabolism > phytosterol biosynthesis > plant sterol pathway

Genes assigned to this bin (3):
- DCAR_022424
- DCAR_022425
- DCAR_022423
